L-cysteine biosynthesis in Methylobacillus rhizosphaerae

Class: Amino-acid biosynthesis. Proteins placed by automatic annotation (unreviewed entries).

Sub-pathway: L-cysteine from L-serine
Step 2 of 2: cysteine synthase (EC 2.5.1.47). Genes: SAMN05192560_2085 (A0A239ASU7)
  O-acetyl-L-serine + hydrogen sulfide = L-cysteine + acetate [RHEA:14829]
